# Riboflavin metabolism - Alternaria dauci
KEGG pathway adac00740
Organism: Alternaria dauci (Eukaryotes > Fungi > Ascomycetes > Dothideomycetes)
Projected from a reference pathway through KEGG orthologs, so not all of it need apply to this organism.
Class: Metabolism > Metabolism of cofactors and vitamins

Riboflavin biosynthesis, plants and bacteria, GTP => riboflavin/FMN/FAD (module M00125, partly present)
1. GTP => 2,5-Diamino-6-(5-phospho-D-ribosylamino)pyrimidin-4(3H)-one. GTP + 4 H2O <=> Formate + 2,5-Diamino-6-(5-phospho-D-ribosylamino)pyrimidin-4(3H)-one + 2 Orthophosphate (R00425, EC 3.5.4.25). Catalysed by GTP cyclohydrolase II: ACET3X_003460 (96083782).
2. 2,5-Diamino-6-(5-phospho-D-ribosylamino)pyrimidin-4(3H)-one => 5-Amino-6-(5'-phosphoribosylamino)uracil. Reaction R03459. No gene is listed for this step.
3. 5-Amino-6-(5'-phosphoribosylamino)uracil => 5-Amino-6-(5'-phospho-D-ribitylamino)uracil. Reaction R03458. No gene is listed for this step.
4. 5-Amino-6-(5'-phospho-D-ribitylamino)uracil => 5-Amino-6-(1-D-ribitylamino)uracil. Reaction R07280. No gene is listed for this step.
5. New starting compound: D-Ribulose 5-phosphate => L-3,4-Dihydroxybutan-2-one 4-phosphate. D-Ribulose 5-phosphate <=> L-3,4-Dihydroxybutan-2-one 4-phosphate + Formate (R07281, EC 4.1.99.12). Catalysed by 3,4-dihydroxy 2-butanone 4-phosphate synthase: ACET3X_001782 (96082104).
6. 5-Amino-6-(1-D-ribitylamino)uracil + L-3,4-Dihydroxybutan-2-one 4-phosphate => 6,7-Dimethyl-8-(D-ribityl)lumazine. 5-Amino-6-(1-D-ribitylamino)uracil + L-3,4-Dihydroxybutan-2-one 4-phosphate <=> 6,7-Dimethyl-8-(D-ribityl)lumazine + 2 H2O + Orthophosphate (R04457, EC 2.5.1.78). Catalysed by 6,7-dimethyl-8-ribityllumazine synthase: ACET3X_008121 (96088443).
7. 6,7-Dimethyl-8-(D-ribityl)lumazine => Riboflavin. 2 6,7-Dimethyl-8-(D-ribityl)lumazine <=> Riboflavin + 5-Amino-6-(1-D-ribitylamino)uracil (R00066, EC 2.5.1.9). Catalysed by riboflavin synthase: ACET3X_000783 (96081105).
8. Riboflavin => FMN. ATP + Riboflavin <=> ADP + FMN (R00549, EC 2.7.1.26). Catalysed by riboflavin kinase: ACET3X_001878 (96082200).
9. FMN => FAD. ATP + FMN <=> Diphosphate + FAD (R00161, EC 2.7.7.2). Catalysed by FAD synthetase: ACET3X_002799 (96083121).

Further reactions
- FMN => Riboflavin. FMN + H2O <=> Riboflavin + Orthophosphate (R00548, EC 3.1.3.2). Catalysed by acid phosphatase: ACET3X_001348 (96081670), ACET3X_005316 (96085638), ACET3X_005518 (96085840).
- Dimethylallyl diphosphate => Dimethylallyl phosphate. Dimethylallyl diphosphate + H2O <=> Dimethylallyl phosphate + Orthophosphate (R12896, EC 3.6.1.-). Catalysed by ADP-ribose diphosphatase: ACET3X_005103 (96085425), ACET3X_005963 (96086285), ACET3X_009217 (96089539).
